Thiamine diphosphate biosynthesis in Pseudoalteromonas espejiana

Class: Cofactor biosynthesis. Proteins placed by automatic annotation (unreviewed entries).

Sub-pathway: thiamine phosphate from 4-amino-2-methyl-5-diphosphomethylpyrimidine and 4-methyl-5-(2-phosphoethyl)-thiazole
Step 1 of 1: thiamine phosphate synthase (EC 2.5.1.3). Genes: thiE (PES01_06380, A0A510XRZ9)
  2-(2-carboxy-4-methylthiazol-5-yl)ethyl phosphate + 4-amino-2-methyl-5-(diphosphooxymethyl)pyrimidine + 2 H(+) = thiamine phosphate + CO2 + diphosphate [RHEA:47848]
  4-methyl-5-(2-phosphooxyethyl)-thiazole + 4-amino-2-methyl-5-(diphosphooxymethyl)pyrimidine + H(+) = thiamine phosphate + diphosphate [RHEA:22328]
  2-[(2R,5Z)-2-carboxy-4-methylthiazol-5(2H)-ylidene]ethyl phosphate + 4-amino-2-methyl-5-(diphosphooxymethyl)pyrimidine + 2 H(+) = thiamine phosphate + CO2 + diphosphate [RHEA:47844]

Sub-pathway: thiamine diphosphate from thiamine phosphate
Step 1 of 1: thiamine-phosphate kinase (EC 2.7.4.16). Genes: thiL (PES01_26670, A0A510XXT8)
  thiamine phosphate + ATP = thiamine diphosphate + ADP [RHEA:15913]

Not placed at a step:
Member: tRNA uracil 4-sulfurtransferase (EC 2.8.1.4). Genes: thiI (PES01_16110, A0A510XUN7)
  [ThiI sulfur-carrier protein]-S-sulfanyl-L-cysteine + a uridine in tRNA + 2 reduced [2Fe-2S]-[ferredoxin] + ATP + H(+) = [ThiI sulfur-carrier protein]-L-cysteine + a 4-thiouridine in tRNA + 2 oxidized [2Fe-2S]-[ferredoxin] + AMP + diphosphate [RHEA:24176]
  [ThiS sulfur-carrier protein]-C-terminal Gly-Gly-AMP + S-sulfanyl-L-cysteinyl-[cysteine desulfurase] + AH2 = [ThiS sulfur-carrier protein]-C-terminal-Gly-aminoethanethioate + L-cysteinyl-[cysteine desulfurase] + A + AMP + 2 H(+) [RHEA:43340]
Member: phosphomethylpyrimidine synthase (EC 4.1.99.17). Genes: thiC (PES01_06340, A0A510XS04)
  5-amino-1-(5-phospho-beta-D-ribosyl)imidazole + S-adenosyl-L-methionine = 4-amino-2-methyl-5-(phosphooxymethyl)pyrimidine + CO + 5'-deoxyadenosine + formate + L-methionine + 3 H(+) [RHEA:24840]
Member: thiazole synthase (EC 2.8.1.10). Genes: thiG (PES01_06370, A0A510XRZ4)
  [ThiS sulfur-carrier protein]-C-terminal-Gly-aminoethanethioate + 2-iminoacetate + 1-deoxy-D-xylulose 5-phosphate = [ThiS sulfur-carrier protein]-C-terminal Gly-Gly + 2-[(2R,5Z)-2-carboxy-4-methylthiazol-5(2H)-ylidene]ethyl phosphate + 2 H2O + H(+) [RHEA:26297]
